# N-Glycan biosynthesis - Fusarium poae
KEGG pathway fpoa00510
Organism: Fusarium poae (Eukaryotes > Fungi > Ascomycetes > Sordariomycetes)
Genes are placed on KEGG's reference pathway by orthology. The organism may not use every step.
Class: Metabolism > Glycan biosynthesis and metabolism

## N-glycan precursor biosynthesis (module M00055, complete in this genome)
1) Dolichyl phosphate => N-Acetyl-D-glucosaminyldiphosphodolichol. UDP-N-acetyl-alpha-D-glucosamine + Dolichyl phosphate <=> UMP + N-Acetyl-D-glucosaminyldiphosphodolichol (R05969, EC 2.7.8.15). Catalysed by UDP-N-acetylglucosamine--dolichyl-phosphate N-acetylglucosaminephosphotransferase: FPOAC1_012074.
2) N-Acetyl-D-glucosaminyldiphosphodolichol => N,N'-Chitobiosyldiphosphodolichol. UDP-N-acetyl-D-glucosamine + N-Acetyl-D-glucosaminyldiphosphodolichol <=> UDP + N,N'-Chitobiosyldiphosphodolichol (R05970, EC 2.4.1.141). Catalysed by beta-1,4-N-acetylglucosaminyltransferase: FPOAC1_003033; beta-1,4-N-acetylglucosaminyltransferase: FPOAC1_001774.
3) N,N'-Chitobiosyldiphosphodolichol => (GlcNAc)2 (Man)1 (PP-Dol)1. GDP-D-mannose + N,N'-Chitobiosyldiphosphodolichol <=> GDP + G00003 (R05972, EC 2.4.1.142). Catalysed by beta-1,4-mannosyltransferase: FPOAC1_012018.
4) (GlcNAc)2 (Man)1 (PP-Dol)1 => (GlcNAc)2 (Man)2 (PP-Dol)1. GDP-D-mannose + G00003 <=> GDP + G00004 (R05973, EC 2.4.1.132). Catalysed by alpha-1,3/alpha-1,6-mannosyltransferase: FPOAC1_001764.
5) (GlcNAc)2 (Man)2 (PP-Dol)1 => (GlcNAc)2 (Man)3 (PP-Dol)1. GDP-D-mannose + G00004 <=> GDP + G00005 (R06238, EC 2.4.1.257). Catalysed by alpha-1,3/alpha-1,6-mannosyltransferase: FPOAC1_001764.
6) (GlcNAc)2 (Man)3 (PP-Dol)1 => (GlcNAc)2 (Man)4 (PP-Dol)1. G00005 + GDP-D-mannose <=> G10526 + GDP (R06127, EC 2.4.1.131). Catalysed by alpha-1,2-mannosyltransferase: ALG11 (FPOAC1_009588).
7) (GlcNAc)2 (Man)4 (PP-Dol)1 => (GlcNAc)2 (Man)5 (PP-Dol)1. G10526 + GDP-D-mannose <=> G00006 + GDP (R06128, EC 2.4.1.131). Catalysed by alpha-1,2-mannosyltransferase: ALG11.
8) (GlcNAc)2 (Man)5 (PP-Dol)1 => (GlcNAc)2 (Man)6 (PP-Dol)1. Dolichyl phosphate D-mannose + G00006 <=> Dolichyl phosphate + G10595 (R06258, EC 2.4.1.258). Catalysed by alpha-1,3-mannosyltransferase: ALG3 (FPOAC1_011994).
9) (GlcNAc)2 (Man)6 (PP-Dol)1 => (GlcNAc)2 (Man)7 (PP-Dol)1. Dolichyl phosphate D-mannose + G10595 <=> Dolichyl phosphate + G10596 (R06259, EC 2.4.1.259). Catalysed by alpha-1,2-mannosyltransferase: FPOAC1_008443.
10) (GlcNAc)2 (Man)7 (PP-Dol)1 => (GlcNAc)2 (Man)8 (PP-Dol)1. Dolichyl phosphate D-mannose + G10596 <=> Dolichyl phosphate + G10597 (R06260, EC 2.4.1.260). Catalysed by alpha-1,6-mannosyltransferase: FPOAC1_001325.
11) (GlcNAc)2 (Man)8 (PP-Dol)1 => (GlcNAc)2 (Man)9 (PP-Dol)1. Dolichyl phosphate D-mannose + G10597 <=> Dolichyl phosphate + G00007 (R06261, EC 2.4.1.261). Catalysed by alpha-1,2-mannosyltransferase: FPOAC1_008443.
12) From the substrate of step 1: Dolichyl phosphate => Dolichyl beta-D-glucosyl phosphate. UDP-glucose + Dolichyl phosphate <=> UDP + Dolichyl beta-D-glucosyl phosphate (R01005, EC 2.4.1.117). Catalysed by dolichyl-phosphate beta-glucosyltransferase: FPOAC1_009198.
13) Dolichyl beta-D-glucosyl phosphate + (GlcNAc)2 (Man)9 (PP-Dol)1 => (Glc)1 (GlcNAc)2 (Man)9 (PP-Dol)1. Dolichyl D-glucosyl phosphate + G00007 <=> Dolichyl phosphate + G10598 (R06262, EC 2.4.1.267). Catalysed by alpha-1,3-glucosyltransferase: FPOAC1_008033.
14) (Glc)1 (GlcNAc)2 (Man)9 (PP-Dol)1 => (Glc)2 (GlcNAc)2 (Man)9 (PP-Dol)1. Dolichyl D-glucosyl phosphate + G10598 <=> Dolichyl phosphate + G10599 (R06263, EC 2.4.1.265). Catalysed by alpha-1,3-glucosyltransferase: ALG8 (FPOAC1_002650).
15) (Glc)2 (GlcNAc)2 (Man)9 (PP-Dol)1 => (Glc)3 (GlcNAc)2 (Man)9 (PP-Dol)1. Dolichyl D-glucosyl phosphate + G10599 <=> Dolichyl phosphate + G00008 (R06264, EC 2.4.1.256). Catalysed by alpha-1,2-glucosyltransferase: ALG10 (FPOAC1_011979).

## N-glycan precursor trimming (module M00073, complete in this genome)
1) (Glc)3 (GlcNAc)2 (Man)9 (Asn)1 => (Glc)2 (GlcNAc)2 (Man)9 (Asn)1. H2O + G00009 <=> beta-D-Glucose + G00171 (R05979, EC 3.2.1.106). Catalysed by mannosyl-oligosaccharide glucosidase: FPOAC1_008470.
2) (Glc)2 (GlcNAc)2 (Man)9 (Asn)1 => (Glc)1 (GlcNAc)2 (Man)9 (Asn)1. H2O + G00171 <=> D-Glucose + G00010 (R05980, EC 3.2.1.207). Catalysed by mannosyl-oligosaccharide alpha-1,3-glucosidase: FPOAC1_008936.
3) (Glc)1 (GlcNAc)2 (Man)9 (Asn)1 => (GlcNAc)2 (Man)9 (Asn)1. H2O + G00010 <=> D-Glucose + G00011 (R05981, EC 3.2.1.207). Catalysed by mannosyl-oligosaccharide alpha-1,3-glucosidase: FPOAC1_008936.
4) (GlcNAc)2 (Man)9 (Asn)1 => (GlcNAc)2 (Man)8 (Asn)1. H2O + G00011 <=> D-Mannose + G10694 (R06722, EC 3.2.1.209). Catalysed by endoplasmic reticulum Man9GlcNAc2 1,2-alpha-mannosidase: FPOAC1_000637.
5) (GlcNAc)2 (Man)8 (Asn)1 => (GlcNAc)2 (Man)5 (Asn)1. G10694 + 3 H2O <=> G00012 + 3 D-Mannose (R12479, EC 3.2.1.113). Catalysed by mannosyl-oligosaccharide alpha-1,2-mannosidase: FPOAC1_000686, FPOAC1_002001, FPOAC1_003007, FPOAC1_006345, FPOAC1_007799, FPOAC1_009296.

## Further reactions
- (GlcNAc)4 (Man)3 (Asn)1 => (GlcNAc)5 (Man)3 (Asn)1. UDP-N-acetyl-D-glucosamine + G00015 <=> UDP + G00019 (R05986, EC 2.4.1.144). Catalysed by beta-1,4-mannosyl-glycoprotein beta-1,4-N-acetylglucosaminyltransferase: FPOAC1_008052.
- (Glc)3 (GlcNAc)2 (Man)9 (PP-Dol)1 + Protein asparagine => Dolichyl diphosphate + (Glc)3 (GlcNAc)2 (Man)9 (Asn)1. Protein asparagine + G00008 <=> Dolichyl diphosphate + G00009 (R05976, EC 2.4.99.18). Catalysed by dolichyl-diphosphooligosaccharide---protein glycosyltransferase: STT3 (FPOAC1_000451); dolichyl-diphosphooligosaccharide---protein glycosyltransferase subunit 1 (ribophorin I): FPOAC1_000518; dolichyl-diphosphooligosaccharide---protein glycosyltransferase subunit 2 (ribophorin II): FPOAC1_012276; dolichyl-diphosphooligosaccharide---protein glycosyltransferase subunit DAD1/OST2: FPOAC1_010854; dolichyl-diphosphooligosaccharide---protein glycosyltransferase subunit 3/6: FPOAC1_002944; dolichyl-diphosphooligosaccharide---protein glycosyltransferase subunit DDOST/WBP1: FPOAC1_000164.
- GDP-mannose + Dolichyl phosphate => Dolichyl phosphate D-mannose. GDP-mannose + Dolichyl phosphate <=> GDP + Dolichyl phosphate D-mannose (R01009, EC 2.4.1.83). Catalysed by dolichol-phosphate mannosyltransferase: DPM1 (FPOAC1_006479); dolichol phosphate-mannose biosynthesis regulatory protein: FPOAC1_010987; dolichol-phosphate mannosyltransferase subunit 3: FPOAC1_004322.
- Dolichyl diphosphate => Dolichyl phosphate. Dolichyl diphosphate + H2O <=> Dolichyl phosphate + Orthophosphate (R01004, EC 3.6.1.43). Catalysed by dolichyldiphosphatase: FPOAC1_010928.
- Polyprenol => Dolichol. Dolichol + NADP+ <=> Polyprenol + NADPH + H+ (R12299, EC 1.3.1.94). Catalysed by 3-oxo-5-alpha-steroid 4-dehydrogenase 3 / polyprenol reductase: FPOAC1_011014.
- ditrans,polycis-Polyprenal => Dolichal. Dolichal + NADP+ <=> ditrans,polycis-Polyprenal + NADPH + H+ (R13444, EC 1.3.1.94). Catalysed by 3-oxo-5-alpha-steroid 4-dehydrogenase 3 / polyprenol reductase: FPOAC1_011014.

## Interactions and regulation (reference wiring, genes placed by orthology)
- FPOAC1_000637 [MAN1B] is linked to FPOAC1_000686 [MAN1A_C] group (FPOAC1_000686 [MAN1A_C], FPOAC1_002001 [MAN1A_C], FPOAC1_003007 [MAN1A_C], FPOAC1_006345 [MAN1A_C], FPOAC1_007799 [MAN1A_C], FPOAC1_009296 [MAN1A_C]) (relation type not given).

## Modules complete in this genome
- N-glycan precursor biosynthesis (M00055)
- N-glycosylation by oligosaccharyltransferase (M00072)
- N-glycan precursor trimming (M00073)
